Organism: Liquorilactobacillus satsumensis DSM 16230 = JCM 12392. Proteins placed by automatic annotation (unreviewed entries).

Sub-pathway: (S)-dihydroorotate from bicarbonate
Step 1 of 3: carbamoyl-phosphate synthase (glutamine-hydrolyzing) (EC 6.3.5.5); glutaminase (EC 3.5.1.2). Genes: carA (FD50_GL002533, A0A0R1V7T7)
  hydrogencarbonate + L-glutamine + 2 ATP + H2O = carbamoyl phosphate + L-glutamate + 2 ADP + phosphate + 2 H(+) [RHEA:18633]
  L-glutamine + H2O = L-glutamate + NH4(+) [RHEA:15889]
Step 1 of 3: carbamoyl-phosphate synthase (glutamine-hydrolyzing) (EC 6.3.5.5); carbamoyl-phosphate synthase (ammonia) (EC 6.3.4.16). Genes: carB (FD50_GL002534, A0A0R1VDQ0)
  hydrogencarbonate + L-glutamine + 2 ATP + H2O = carbamoyl phosphate + L-glutamate + 2 ADP + phosphate + 2 H(+) [RHEA:18633]
  hydrogencarbonate + NH4(+) + 2 ATP = carbamoyl phosphate + 2 ADP + phosphate + 2 H(+) [RHEA:18029]
Step 2 of 3: aspartate carbamoyltransferase (EC 2.1.3.2). Genes: pyrB (FD50_GL002531, A0A0R1V9N1)
  carbamoyl phosphate + L-aspartate = N-carbamoyl-L-aspartate + phosphate + H(+) [RHEA:20013]
Step 3 of 3: dihydroorotase (EC 3.5.2.3). Genes: pyrC (FD50_GL002532, A0A0R1V2Y5)
  (S)-dihydroorotate + H2O = N-carbamoyl-L-aspartate + H(+) [RHEA:24296]

Sub-pathway: UMP from orotate
Step 1 of 2: orotate phosphoribosyltransferase (EC 2.4.2.10). Genes: pyrE (FD50_GL002537, A0A0R1V3B8)
  orotidine 5'-phosphate + diphosphate = orotate + 5-phospho-alpha-D-ribose 1-diphosphate [RHEA:10380]
Step 2 of 2: orotidine-5'-phosphate decarboxylase (EC 4.1.1.23). Genes: pyrF (FD50_GL002536, A0A0R1V2S5)
  orotidine 5'-phosphate + H(+) = UMP + CO2 [RHEA:11596]

Not placed at a step:
Member: dihydroorotate oxidase (fumarate) (EC 1.3.98.1). Genes: pyrD (FD50_GL002535, A0A0R1V345)
  (S)-dihydroorotate + fumarate = orotate + succinate [RHEA:30059]
  (S)-dihydroorotate + A = orotate + AH2 [RHEA:18073]

Pathway: UMP biosynthesis via de novo pathway (pyrimidine metabolism) in Liquorilactobacillus satsumensis DSM 16230 = JCM 12392.
